DNA replication - Jeotgalibaca porci
KEGG pathway jpo03030
Organism: Jeotgalibaca porci (Prokaryotes > Bacteria > Bacilli > Jeotgalibaca)
Projected from a reference pathway through KEGG orthologs, so not all of it need apply to this organism.
Class: Genetic Information Processing > Replication and repair

A complex network of interacting proteins and enzymes is required for DNA replication. Generally, DNA replication follows a multistep enzymatic pathway. At the DNA replication fork, a DNA helicase (DnaB or MCM complex) precedes the DNA synthetic machinery and unwinds the duplex parental DNA in cooperation with the SSB or RPA. On the leading strand, replication occurs continuously in a 5 to 3 direction, whereas on the lagging strand, DNA replication occurs discontinuously by synthesis and joining of short Okazaki fragments. In prokaryotes, the leading strand replication apparatus consists of a DNA polymerase (pol III core), a sliding clamp (beta), and a clamp loader (gamma delta complex). The DNA primase (DnaG) is needed to form RNA primers. Normally, during replication of the lagging-strand DNA template, an RNA primer is removed either by an RNase H or by the 5 to 3 exonuclease activity of DNA pol I, and the DNA ligase joins the Okazaki fragments. In eukaryotes, three DNA polymerases (alpha, delta, and epsilon) have been identified. DNA primase forms a permanent complex with DNA polymerase alpha. PCNA and RFC function as a clamp and a clamp loader. FEN 1 and RNase H1 remove the RNA from the Okazaki fragments and DNA ligase I joins the DNA.

Genes:
- G7058_05190: hypothetical protein [K02342; EC 2.7.7.7]
- dnaX (G7058_06720): DNA polymerase III subunit gamma/tau [K02343; EC 2.7.7.7]
- holB (G7058_06750): DNA polymerase III subunit delta' [K02341; EC 2.7.7.7]
- holA (G7058_02285): DNA polymerase III subunit delta [K02340; EC 2.7.7.7]
- dnaN (G7058_06075): DNA polymerase III subunit beta [K02338; EC 2.7.7.7]
- dnaB (G7058_06125): replicative DNA helicase [K02314; EC 5.6.2.3]
- G7058_11190: DNA primase [K02316; EC 2.7.7.101]
- G7058_04770: single-stranded DNA-binding protein [K03111]
- ssb (G7058_06105): single-stranded DNA-binding protein [K03111]
- ssb (G7058_00065): single-stranded DNA-binding protein [K03111]
- G7058_00375: ribonuclease HI family protein [K03469; EC 3.1.26.4]
- G7058_01065: ribonuclease HII [K03470; EC 3.1.26.4]
- polA (G7058_03080): DNA polymerase I [K02335; EC 2.7.7.7]
- ligA (G7058_04655): NAD-dependent DNA ligase LigA [K01972; EC 6.5.1.2]
